A KEGG organism pathway
Organism: Microplitis demolitor (Eukaryotes > Animals > Insects > Hymenoptera)
Projected from a reference pathway through KEGG orthologs, so not all of it need apply to this organism.

Reactions:
* UDP-alpha-D-galactose + Procollagen 5-hydroxy-L-lysine <=> UDP + 5-(D-Galactosyloxy)-L-lysine-procollagen (R03380, EC 2.4.1.50). Catalysed by collagen beta-1,O-galactosyltransferase: 106693048.
* UDP-N-acetyl-D-galactosamine + [Protein]-L-serine <=> UDP + Tn antigen (R05907, EC 2.4.1.41). Catalysed by polypeptide N-acetylgalactosaminyltransferase: Pgant35A (103568127), 103571077, Pgant5 (103573853), 103575428, Pgant7 (103575741), Pgant9 (103578637), Pgant2 (103578640).
* UDP-D-galactose + Tn antigen <=> UDP + Thomsen-Friedenreich antigen (R05908, EC 2.4.1.122). Catalysed by glycoprotein-N-acetylgalactosamine 3-beta-galactosyltransferase: 103569604, C1GalTA (103574811).
* Dolichyl phosphate D-mannose + [Protein]-L-serine <=> Dolichyl phosphate + G13027 (R07620, EC 2.4.1.109). Catalysed by dolichyl-phosphate-mannose-protein mannosyltransferase: rt (103571479), twisted (103576714).
* UDP-D-xylose + G13051 <=> UDP + G03532 (R09290, EC 2.4.2.42). Catalysed by UDP-D-xylose:beta-D-glucoside alpha-1,3-D-xylosyltransferase: shams (103572051).
* GDP-L-fucose + [Protein]-L-serine <=> GDP + G13052 (R09295, EC 2.4.1.221). Catalysed by peptide-O-fucosyltransferase: O-fut1 (103575458), O-fut2 (103578502).
* UDP-N-acetyl-D-glucosamine + G13052 <=> UDP + G13053 (R09296, EC 2.4.1.222). Catalysed by fringe: fng (103571993), 106693367.
* UDP-N-acetyl-D-glucosamine + [Protein]-L-serine <=> UDP + G12573 (R09304, EC 2.4.1.255). Catalysed by protein O-GlcNAc transferase: sxc (103572800); EGF domain-specific O-GlcNAc transferase: Eogt (103568784).
* UDP-D-glucose + [Protein]-L-serine <=> UDP + G13051 (R09315, EC 2.4.1.376). Catalysed by EGF-domain serine glucosyl/xylosyltransferase: 103577459.
* UDP-D-glucose + G13052 <=> UDP + G10981 (R09316, EC 2.4.1.-). Catalysed by UDP-glucose:O-linked fucose beta-1,3-glucosyltransferase: 103573834.
* UDP-D-glucuronate + Thomsen-Friedenreich antigen <=> UDP + Glucuronylated core 1 glycans (linear) (R12482, EC 2.4.1.135). Catalysed by beta-1,3-glucuronyltransferase P: GlcAT-P (103568568).
* UDP-D-xylose + G03532 <=> UDP + G10913 (R12637, EC 2.4.2.62). Catalysed by xylosyl alpha-1,3-xylosyltransferase: Xxylt (103580061).

Other genes on the map:
* FucTB (103575910): alpha-(1,3)-fucosyltransferase [K09669; EC 2.4.1.221]

The pathway described above: Other types of O-glycan biosynthesis - Microplitis demolitor
KEGG pathway mdl00514
Class: Metabolism > Glycan biosynthesis and metabolism
